Pathway: Vancomycin resistance - Enterocloster bolteae
KEGG pathway cbol01502
Organism: Enterocloster bolteae (Prokaryotes > Bacteria > Clostridia > Enterocloster)
Derived from the reference map by orthology, which does not show that the pathway is active here.
Class: Human Diseases > Drug resistance: antimicrobial

[Interactions and regulation (reference wiring, genes placed by orthology)]
* Vancomycin is linked to CGC65_11040 [vanSB] (relation type not given).
* CGC65_11040 [vanSB] activates CGC65_28375 [vanRC] by phosphorylation.
* CGC65_28375 [vanRC] induces expression of CGC65_02100 [vanY].

[Genes]
* CGC65_11040: two-component sensor histidine kinase [K18345; EC 2.7.13.3]
* CGC65_28375: DNA-binding response regulator [K18349]
* CGC65_03890: D-alanine--D-alanine ligase
* alr (CGC65_04995): alanine racemase [K01775; EC 5.1.1.1]
* alr (CGC65_12685): alanine racemase [K01775; EC 5.1.1.1]
* alr (CGC65_13420): alanine racemase [K01775; EC 5.1.1.1]
* alr (CGC65_18190): alanine racemase [K01775; EC 5.1.1.1]
* CGC65_16815: UDP-N-acetylmuramoyl-tripeptide--D-alanyl-D-alanine ligase [K01929; EC 6.3.2.10]
* CGC65_11720: phospho-N-acetylmuramoyl-pentapeptide-transferase [K01000; EC 2.7.8.13]
* CGC65_01650: undecaprenyldiphospho-muramoylpentapeptide beta-N-acetylglucosaminyltransferase [K02563; EC 2.4.1.227]
* CGC65_02100: D-Ala-D-Ala carboxypeptidase VanY [K07260; EC 3.4.17.14]
